One subsystem of AGORA2 Streptococcus infantarius subsp infantarius CJ18, a genome-scale metabolic model of Streptococcus infantarius subsp infantarius CJ18, version 2.01: 24 reactions and 18 genes.

1. alcophosphamide:NAD+ oxidoreductase
   Aldophosphamide + proton + Nicotinamide adenine dinucleotide - reduced <-> Alcophosphamide + Nicotinamide adenine dinucleotide  (cytosol)
   Genes: SINF_RS01220

2. 2-carboxybenzaldehyde dehydrogenase
   Water + Nicotinamide adenine dinucleotide + o-Formylbenzoic acid <-> 2 proton + Nicotinamide adenine dinucleotide - reduced + Phthalate  (cytosol)
   Genes: SINF_RS05125 or WP_014334770.1

3. Cyclohexylamine:oxygen oxidoreductase (deaminating)
   Cyclohexylamine + Water + O2 -> Cyclohexanone + Hydrogen peroxide + Ammonium  (cytosol)
   Genes: WP_043914822.1 or SINF_RS08555

4. cis-3-Chloro-2-propene-1-ol:NAD+ oxidoreductase
   cis-3-Chloro-2-propene-1-ol + Nicotinamide adenine dinucleotide <-> cis-3-Chloroallyl aldehyde + proton + Nicotinamide adenine dinucleotide - reduced  (cytosol)
   Genes: SINF_RS01220

5. Cyromazine hydrolase
   Cyclopropylmelamine + Water + proton <-> N-Cyclopropylammeline + Ammonium  (cytosol)
   Genes: SINF_RS08410

6. N-Cyclopropylammeline Hydrolase
   N-Cyclopropylammeline + Water + proton <-> N-Cyclopropylammelide + Ammonium  (cytosol)
   Genes: SINF_RS08410

7. N-Cyclopropylammelide Hydrolase
   N-Cyclopropylammelide + Water + proton <-> Cyanuric acid + Cyclopropylamine  (cytosol)
   Genes: SINF_RS08410

8. Dichloromethane chloride-lyase (chloride-hydrolysing)
   Dichloromethane + Water <-> 2 Hydrochloric Acid + formaldehyde  (cytosol)
   Genes: SINF_RS04475 or WP_014334666.1

9. formaldehyde:NAD+ oxidoreductase (mycothiol-formylating)
   formaldehyde + Mycothiol + Nicotinamide adenine dinucleotide <-> proton + Nicotinamide adenine dinucleotide - reduced + S-Formylmycothiol  (cytosol)
   Genes: SINF_RS05125 or WP_014334770.1

10. 5-deoxy-5-fluorocytidine aminohydrolase
   5-Deoxy-5-fluorocytidine + Water + proton <-> 5-Deoxy-5-fluorouridine + Ammonium  (cytosol)
   Genes: SINF_RS02890

11. 5-fluorouridine monophosphate:diphosphate phospho-alpha-D-ribosyl-transferase
   5-Fluorouracil + proton + 5-Phospho-alpha-D-ribose 1-diphosphate <-> 5-Fluorouridine monophosphate + Diphosphate  (cytosol)
   Genes: SINF_RS00230 or WP_014334169.1

12. Trichloroethanol:NAD+ Oxidoreductase, EC 1.1.1.1
   Chloral Hydrate + proton + Nicotinamide adenine dinucleotide - reduced -> Trichloroethanol + Water + Nicotinamide adenine dinucleotide  (cytosol)
   Genes: SINF_RS01220
   KEGG R07105

13. 4-Hydroxymethylsalicylaldehyde: NAD+ Oxidoreductase
   2-Hydroxy-4-hydroxymethyl-benzaldehyde + Water + Nicotinamide adenine dinucleotide <-> 4-Hydroxymethylsalicylate + 2 proton + Nicotinamide adenine dinucleotide - reduced  (cytosol)
   Genes: SINF_RS05125 or WP_014334770.1

14. 1-Hydroxy-2-naphthaldehyde: NAD+ Oxidoreductase
   1-Hydroxy-2-naphthaldehyde + Water + Nicotinamide adenine dinucleotide <-> 1-Hydroxy-2-naphthoate + 2 proton + Nicotinamide adenine dinucleotide - reduced  (cytosol)
   Genes: SINF_RS05125 or WP_014334770.1

15. 4-hydroxy-5-phenyltetrahydro-1,3-oxazin-2-one:NAD+ oxidoreductase
   4-Hydroxy-5-phenyltetrahydro-1,3-oxazin-2-one + Nicotinamide adenine dinucleotide <-> 5-Phenyl-1,3-oxazinane-2,4-dione + proton + Nicotinamide adenine dinucleotide - reduced  (cytosol)
   Genes: SINF_RS01220

16. ATP:5-methyldeoxycytidine-5-phosphate phosphotransferase
   ATP + Deoxy-5-methylcytidylate <-> 5-Methyldeoxycytidine diphosphate + ADP  (cytosol)
   Genes: WP_014335140.1

17. 3-Methylsalicylaldehyde: NAD+ Oxidoreductase
   Water + 2-Hydroxy-3-methylbenzaldehyde + Nicotinamide adenine dinucleotide <-> 3-Methylsalicylate + 2 proton + Nicotinamide adenine dinucleotide - reduced  (cytosol)
   Genes: SINF_RS05125 or WP_014334770.1

18. 1-Naphthaldehyde: NAD+ Oxidoreductase
   1-Naphthaldehyde + Water + Nicotinamide adenine dinucleotide <-> alpha-Naphthoic acid + 2 proton + Nicotinamide adenine dinucleotide - reduced  (cytosol)
   Genes: WP_014334770.1 or SINF_RS05125

19. 2-Naphthaldehyde: NAD+ Oxidoreductase
   2-Naphthaldehyde + Water + Nicotinamide adenine dinucleotide <-> beta-Naphthoic acid + 2 proton + Nicotinamide adenine dinucleotide - reduced  (cytosol)
   Genes: SINF_RS05125 or WP_014334770.1

20. 2-phenyl-1,3-propanediol monocarbamate:NAD+ oxidoreductase
   2-Phenyl-1,3-propanediol monocarbamate + Nicotinamide adenine dinucleotide <-> 3-Carbamoyl-2-phenylpropionaldehyde + proton + Nicotinamide adenine dinucleotide - reduced  (cytosol)
   Genes: SINF_RS01220

21. ATP:streptomycin 6-phosphotransferase
   ATP + Streptomycin <-> ADP + Streptomycin 6-phosphate  (cytosol)
   Genes: SINF_RS02525 or I6H76_RS03330 [WP_006531607.1]

22. trans-3-Chloro-2-propene-1-ol:NAD+ oxidoreductase
   Nicotinamide adenine dinucleotide + trans-3-Chloro-2-propene-1-ol <-> proton + Nicotinamide adenine dinucleotide - reduced + trans-3-Chloroallyl aldehyde  (cytosol)
   Genes: SINF_RS01220

23. 6-thioinosine 5-monophosphate:NAD+ oxidoreductase
   6-Thioinosine 5-monophosphate + Water + Nicotinamide adenine dinucleotide <-> 6-Thioxanthine 5-monophosphate + proton + Nicotinamide adenine dinucleotide - reduced  (cytosol)
   Genes: guaB [WP_015695840.1]

24. ATP:viomycin O-phosphotransferase
   ATP + Viomycin <-> ADP + proton + O-Phosphoviomycin  (cytosol)
   Genes: I6H76_RS02445 [WP_006532330.1] or SINF_RS07505 or WP_014334155.1

Subsystem: Xenobiotics metabolism